tRNA modification in Parasynechococcus marenigrum WH 8102

Genome GCF_000195975.1 (Cyanobacteriota); 39 of 67 orthologous groups present.

- DusA, tRNA-dihydrouridine synthase (COG0042; EC 1.3.1.91): TX72_RS00075 (WP_011126896.1, 330 aa), TX72_RS03190 (WP_148228845.1, 330 aa)
  (1) 5,6-dihydrouridine(20) in tRNA + NADP(+) = uridine(20) in tRNA + NADPH + H(+). (2) 5,6-dihydrouridine(20) in tRNA + NAD(+) = uridine(20) in tRNA + NADH + H(+)
- MiaA, tRNA A37 N6-isopentenylltransferase MiaA (COG0324; EC 2.5.1.75): TX72_RS00480 (WP_011126972.1, 299 aa)
  adenosine(37) in tRNA + dimethylallyl diphosphate = N(6)-dimethylallyladenosine(37) in tRNA + diphosphate
- MiaB, tRNA A37 methylthiotransferase MiaB (COG0621; EC 2.8.4.3): TX72_RS08275 (WP_263969724.1, 440 aa), TX72_RS11055 (WP_148228819.1, 458 aa)
  N(6)-dimethylallyladenosine(37) in tRNA + (sulfur carrier)-SH + AH2 + 2 S-adenosyl-L-methionine = 2-methylsulfanyl-N(6)-dimethylallyladenosine(37) in tRNA + (sulfur carrier)-H + 5'-deoxyadenosine + L-methionine + A + S-adenosyl-L-homocysteine + 2 H(+)
- MiaE, tRNA isopentenyl-2-thiomethyl-A37 hydroxylase MiaE (COG4445): TX72_RS09730 (WP_011128795.1, 211 aa)
- TsaB, tRNA A37 threonylcarbamoyladenosine modification protein TsaB (COG1214): TX72_RS11360 (WP_011129105.1, 201 aa)
- TsaC, tRNA A37 threonylcarbamoyladenosine synthetase subunit TsaC/SUA5/YrdC (COG0009; EC 2.7.7.87): TX72_RS09945 (WP_318655394.1, 194 aa)
  L-threonine + hydrogencarbonate + ATP = L-threonylcarbamoyladenylate + diphosphate + H2O
- TsaD, tRNA A37 threonylcarbamoyltransferase TsaD (COG0533; EC 2.3.1.234): TX72_RS09235 (WP_011128693.1, 354 aa)
  L-threonylcarbamoyladenylate + adenosine(37) in tRNA = N(6)-L-threonylcarbamoyladenosine(37) in tRNA + AMP + H(+)
- TsaE, tRNA A37 threonylcarbamoyladenosine biosynthesis protein TsaE (COG0802): TX72_RS00595 (WP_011126996.1, 163 aa)
- TrmB, tRNA G46 N7-methylase TrmB (COG0220; EC 2.1.1.33): TX72_RS01425 (WP_011127159.1, 236 aa)
  guanosine(46) in tRNA + S-adenosyl-L-methionine = N(7)-methylguanosine(46) in tRNA + S-adenosyl-L-homocysteine
- TrmD, tRNA G37 N-methylase TrmD (COG0336; EC 2.1.1.228): TX72_RS13265 (WP_011128474.1, 399 aa)
  guanosine(37) in tRNA + S-adenosyl-L-methionine = N(1)-methylguanosine(37) in tRNA + S-adenosyl-L-homocysteine + H(+)
- MnmA, tRNA U34 2-thiouridine synthase MnmA/TrmU, contains the PP-loop ATPase domain (COG0482; EC 2.8.1.13): TX72_RS08170 (WP_011128486.1, 396 aa)
  S-sulfanyl-L-cysteinyl-[protein] + uridine(34) in tRNA + AH2 + ATP = 2-thiouridine(34) in tRNA + L-cysteinyl-[protein] + A + AMP + diphosphate + H(+)
- MnmC, tRNA U34 5-methylaminomethyl-2-thiouridine-forming methyltransferase MnmC (COG4121; EC 2.1.1.61): TX72_RS05005 (WP_011127869.1, 308 aa)
  5-aminomethyl-2-thiouridine(34) in tRNA + S-adenosyl-L-methionine = 5-methylaminomethyl-2-thiouridine(34) in tRNA + S-adenosyl-L-homocysteine + H(+)
- MnmE, tRNA U34 5-carboxymethylaminomethyl modifying GTPase MnmE/TrmE (COG0486): TX72_RS05385 (WP_042504277.1, 530 aa), TX72_RS11720 (WP_011129175.1, 450 aa)
- MnmG, tRNA U34 5-carboxymethylaminomethyl modifying enzyme MnmG/GidA (COG0445): TX72_RS12040 (WP_011129235.1, 641 aa)
- PcnB, tRNA nucleotidyltransferase/poly(A) polymerase (COG0617; EC 2.7.7.72): TX72_RS00935 (WP_011127064.1, 403 aa), TX72_RS11370 (WP_011129107.1, 396 aa)
  a tRNA precursor + 2 CTP + ATP = a tRNA with a 3' CCA end + 3 diphosphate
- QueA, S-adenosylmethionine:tRNA-ribosyltransferase-isomerase (queuine synthetase) (COG0809; EC 2.4.99.17): TX72_RS03275 (WP_011127539.1, 366 aa)
  7-aminomethyl-7-carbaguanosine(34) in tRNA + S-adenosyl-L-methionine = epoxyqueuosine(34) in tRNA + adenine + L-methionine + 2 H(+)
- QueC, 7-cyano-7-deazaguanine synthase (queuosine biosynthesis) (COG0603; EC 6.3.4.20): TX72_RS12310 (WP_011129284.1, 226 aa)
  7-carboxy-7-carbaguanine + NH4(+) + 2 ATP = 7-cyano-7-carbaguanine + 2 AMP + 2 diphosphate + 2 H(+)
- QueD, 6-pyruvoyl-tetrahydropterin synthase (COG0720; EC 4.1.2.50): TX72_RS07555 (WP_011128368.1, 158 aa), TX72_RS11095 (WP_011129057.1, 306 aa)
  7,8-dihydroneopterin 3'-triphosphate + H2O = 6-carboxy-5,6,7,8-tetrahydropterin + triphosphate + acetaldehyde + 2 H(+)
- QueE, 7-carboxy-7-deazaguanine synthase NrdG/QueE (COG0602; EC:4.3.99.3): TX72_RS12300 (WP_011129282.1, 206 aa)
  6-carboxy-5,6,7,8-tetrahydropterin + H(+) = 7-carboxy-7-carbaguanine + NH4(+)
- QueFC, NADPH-dependent 7-cyano-7-deazaguanine reductase QueF, C-terminal domain (COG0780; EC 1.7.1.13): TX72_RS02225 (WP_042504131.1, 129 aa)
  7-aminomethyl-7-carbaguanine + 2 NADP(+) = 7-cyano-7-carbaguanine + 2 NADPH + 3 H(+)
- QueG, Epoxyqueuosine reductase QueG (queuosine biosynthesis) (COG1600; EC 1.17.99.6): TX72_RS00035 (WP_225867769.1, 307 aa)
  epoxyqueuosine(34) in tRNA + AH2 = queuosine(34) in tRNA + A + H2O
- SelU, tRNA 2-selenouridine synthase SelU, contains rhodanese domain (COG2603; EC 2.5.1.-): TX72_RS05325 (WP_011127931.1, 347 aa)
- SpoU, tRNA G18 (ribose-2'-O)-methylase SpoU (COG0566; EC 2.1.1.34): TX72_RS05135 (WP_011127894.1, 480 aa), TX72_RS08215 (WP_042504369.1, 282 aa), TX72_RS08470 (WP_011128543.1, 229 aa)
  guanosine(18) in tRNA + S-adenosyl-L-methionine = 2'-O-methylguanosine(18) in tRNA + S-adenosyl-L-homocysteine + H(+)
- TadA, tRNA(Arg) A34 adenosine deaminase TadA (COG0590; EC 3.5.4.33): TX72_RS05375 (WP_042504275.1, 147 aa)
  adenosine(34) in tRNA + H2O + H(+) = inosine(34) in tRNA + NH4(+)
- RluF, tRNA(Tyr)-35 pseudouridylate synthase RluF (COG1187): TX72_RS03350 (WP_173358485.1, 217 aa), TX72_RS04715 (WP_011127814.1, 250 aa)
- Tgt, Queuine/archaeosine tRNA-ribosyltransferase (COG0343; EC 2.4.2.29): TX72_RS01215 (WP_011127120.1, 373 aa)
  7-aminomethyl-7-carbaguanine + guanosine(34) in tRNA = 7-aminomethyl-7-carbaguanosine(34) in tRNA + guanine
- TilS, tRNA(Ile)-lysidine synthase TilS/MesJ or tRNA-C32 2-thiocytidine synthase TtcA (COG0037; EC 6.3.4.19;EC 2.8.1.-): TX72_RS00370 (WP_011126953.1, 349 aa)
  cytidine(34) in tRNA(Ile2) + L-lysine + ATP = lysidine(34) in tRNA(Ile2) + AMP + diphosphate + H(+)
- Trm4, tRNA-C34 or C48 C5-methylase Trm4/Trm9 (COG0144; EC:2.1.1.229;EC 2.1.1.-): TX72_RS08460 (WP_011128541.1, 441 aa)
  5-(carboxymethyl)uridine(34) in tRNA + S-adenosyl-L-methionine = 5-(2-methoxy-2-oxoethyl)uridine(34) in tRNA + S-adenosyl-L-homocysteine
- TrmA, tRNA/tmRNA/rRNA uracil-C5-methylase, TrmA/RlmC/RlmD family (COG2265; EC 2.1.1.35;EC 2.1.1.189;EC 2.1.1.190): TX72_RS06150 (WP_011128092.1, 465 aa)
  uridine(54) in tRNA + S-adenosyl-L-methionine = 5-methyluridine(54) in tRNA + S-adenosyl-L-homocysteine + H(+); uridine(747) in 23S rRNA + S-adenosyl-L-methionine = 5-methyluridine(747) in 23S rRNA + S-adenosyl-L-homocysteine + H(+); uridine(1939) in 23S rRNA + S-adenosyl-L-methionine = 5-methyluridine(1939) in 23S rRNA + S-adenosyl-L-homocysteine + H(+)
- TrmFO, Folate-dependent tRNA-U54 methylase TrmFO/GidA (COG1206; EC 2.1.1.74): TX72_RS04460 (WP_042504242.1, 456 aa)
  (1) uridine(54) in tRNA + (6R)-5,10-methylene-5,6,7,8-tetrahydrofolate + NADH + H(+) = 5-methyluridine(54) in tRNA + (6S)-5,6,7,8-tetrahydrofolate + NAD(+). (2) uridine(54) in tRNA + (6R)-5,10-methylene-5,6,7,8-tetrahydrofolate + NADPH + H(+) = 5-methyluridine(54) in tRNA + (6S)-5,6,7,8-tetrahydrofolate + NADP(+)
- TrmJ, tRNA-C32,U32 (ribose-2'-O)-methylase TrmJ or a related methyltransferase (COG0565; EC 2.1.1.200): TX72_RS03510 (WP_011127586.1, 238 aa)
  (1) cytidine(32) in tRNA + S-adenosyl-L-methionine = 2'-O-methylcytidine(32) in tRNA + S-adenosyl-L-homocysteine + H(+). (2) uridine(32) in tRNA + S-adenosyl-L-methionine = 2'-O-methyluridine(32) in tRNA + S-adenosyl-L-homocysteine + H(+)
- CmoB, tRNA-U34 carboxymethyltransferase CmoB (COG0500; EC 2.5.1.-): TX72_RS03910 (WP_011127662.1, 205 aa)
- CmoM, tRNA-U34 5-carboxymethoxyuridine methylase CmoM (COG2227; EC:2.1.1.-): TX72_RS02355 (WP_011127359.1, 389 aa), TX72_RS02640 (WP_011127414.1, 251 aa), TX72_RS04940 (WP_225867756.1, 222 aa), TX72_RS05775 (WP_011128013.1, 222 aa), TX72_RS06385 (WP_011128137.1, 781 aa), TX72_RS11535 (WP_011129140.1, 237 aa), TX72_RS13020 (WP_011127313.1, 299 aa)
- TapT, tRNA-U47 aminocarboxypropyltransferase TapT (COG1187; EC:2.5.1.25): TX72_RS03350 (WP_173358485.1, 217 aa), TX72_RS04715 (WP_011127814.1, 250 aa)
  a uridine in tRNA + S-adenosyl-L-methionine = a 3-[(3S)-3-amino-3-carboxypropyl]uridine in tRNA + S-methyl-5'-thioadenosine + H(+)
- TrmL, tRNA(Leu) C34 or U34 (ribose-2'-O)-methylase TrmL, contains SPOUT domain (COG0219; EC 2.1.1.207): TX72_RS06085 (WP_011128080.1, 166 aa)
  (1) cytidine(34) in tRNA + S-adenosyl-L-methionine = 2'-O-methylcytidine(34) in tRNA + S-adenosyl-L-homocysteine + H(+). (2) 5-carboxymethylaminomethyluridine(34) in tRNA(Leu) + S-adenosyl-L-methionine = 5-carboxymethylaminomethyl-2'-O-methyluridine(34) in tRNA(Leu) + S-adenosyl-L-homocysteine + H(+)
- Trm1, tRNA-G26 N,N-dimethylase Trm1 (COG1867; EC 2.1.1.216): TX72_RS03325 (WP_011127549.1, 391 aa)
  guanosine(26) in tRNA + 2 S-adenosyl-L-methionine = N(2)-dimethylguanosine(26) in tRNA + 2 S-adenosyl-L-homocysteine + 2 H(+)
- Trm14, tRNA-G6 N2-methylase Trm14 (COG0116; EC 2.1.1.256): TX72_RS01750 (WP_042504109.1, 380 aa)
  guanosine(6) in tRNA + S-adenosyl-L-methionine = N(2)-methylguanosine(6) in tRNA + S-adenosyl-L-homocysteine + H(+)
- TruA, tRNA-U38,U39,U40 pseudouridine synthase TruA (COG0101; EC 5.4.99.12): TX72_RS10510 (WP_011128949.1, 299 aa)
  uridine(38/39/40) in tRNA = pseudouridine(38/39/40) in tRNA
- TruB, tRNA-U55 pseudouridine synthase TruB (COG0130; EC 5.4.99.25): TX72_RS02635 (WP_042503027.1, 310 aa)
  uridine(55) in tRNA = pseudouridine(55) in tRNA
Not found in this genome: TcdA (COG1179), Bud32 (COG3642), Pcc1 (COG2892), Trm11 (COG1041), CCA1 (COG1746), Cgi121 (COG1617), Gcd14 (COG2519), Pus10 (COG1258), SEN2 (COG1676), Tan1 (COG1818), Thg1 (COG4021), TiaS (COG1571), TmcA (COG1444), TmcAL (COG1323), Trl1 (COG5324), Trm5 (COG2520), Trm7 (COG0293), Dcm (COG0270), TrmK (COG2384), TrmN6 (COG4123), TrmO (COG1720), TrmR (COG4122), TrmY (COG1901), Trm10 (COG2419), TruD (COG0585), Tyw1 (COG0731), Tyw3 (COG1590),  (COG2117)
